Gut microbiome atlas model msp_1328: Cysteine and methionine metabolism
Organism: unclassified RF39 Mollicutes (metagenomic species pangenome msp_1328)
13 reactions.
The model file names no subsystems; reactions are grouped by the subsystem or pathway that their identifiers have in BiGG, VMH, KEGG or MetaCyc, so a group may be only a fragment of its pathway.

reaction | equation | compartment | EC | gene rule | PMID
rxn00126: ATP:L-methione S-adenosyltransferase | H2O + ATP + L-Methionine ⇌ Phosphate + PPi + S-Adenosyl-L-methionine | cytosol | 2.5.1.6 | - | -
rxn00143: S-Adenosyl-L-homocysteine homocysteinylribohydrolase | H2O + S-Adenosyl-homocysteine ⇌ Adenine + S-Ribosylhomocysteine | cytosol | 3.2.2.9 | - | -
rxn01022: 5'-Methylthioadenosine:orthophosphate | Phosphate + H+ + 5-Methylthioadenosine ⇌ Adenine + methylthioribose-1-phosphate | cytosol | 2.4.2.28 | - | -
rxn00423: serine O-acetyltransferase | Acetyl-CoA + L-Serine → CoA + O-Acetyl-L-serine | cytosol | 2.3.1.30 | - | -
rxn00566: L-Cysteine L-homocysteine-lyase (deaminating) | H2O + L-Cysteine → NH3 + Pyruvate + H2S | cytosol | 4.1.99.1, 4.4.1.1, 4.4.1.8 | - | -
rxn01735: L-Cystine Lysteine-lyase (deaminating) | H2O + L-Cystine ⇌ NH3 + Pyruvate + Thiocysteine | cytosol | 4.4.1.1, 4.4.1.8 | - | -
rxn00645: L-Cysteine:oxygen oxidoreductase | O2 + L-Cysteine → H+ + 3-Sulfinoalanine | cytosol | 1.13.11.20 | - | -
rxn02302: O-Acetyl-L-homoserine succinate-lyase (adding cysteine) | L-Cysteine + O-Acetyl-L-homoserine ⇌ Acetate + Cystathionine | cytosol | 2.5.1.49, 4.2.99.9 | - | -
rxn07450: L-cysteate bisulfite-lyase (deaminating) | H2O + L-Cysteate → NH3 + Pyruvate + Sulfite | cytosol | 4.4.1.25 | - | -
rxn00647: L-Cysteine:2-oxoglutarate aminotransferase | 2-Oxoglutarate + L-Cysteine ⇌ L-Glutamate + Mercaptopyruvate | cytosol | 2.6.1.3, 2.6.1.1 | - | -
rxn01757: L-Cysteate:2-oxoglutarate aminotransferase | 2-Oxoglutarate + L-Cysteate ⇌ L-Glutamate + 3-Sulfopyruvate | cytosol | 2.6.1.1 | - | -
rxn01906: 3-Sulfino-L-alanine:2-oxoglutarate aminotransferase | L-Glutamate + 3-Sulfinopyruvate → 2-Oxoglutarate + 3-Sulfinoalanine | cytosol | 2.6.1.1 | - | -
rxn02228: 3-Mercaptolactate:NAD+ oxidoreductase | NADH + H+ + Mercaptopyruvate → NAD + 3-Mercaptolactate | cytosol | 1.1.1.27 | - | -